Organism: Candidatus Methanoplasma termitum. Proteins placed by automatic annotation (unreviewed entries).

Sub-pathway: NAD(+) from deamido-NAD(+) (ammonia route)
Step 1 of 1: NAD(+) synthase (EC 6.3.1.5). Genes: nadE (Mpt1_c07990, A0A0A7LBZ8)
  deamido-NAD(+) + NH4(+) + ATP = AMP + diphosphate + NAD(+) + H(+) [RHEA:21188]

Sub-pathway: NAD(+) from nicotinamide D-ribonucleotide
Step 1 of 1: nicotinamide-nucleotide adenylyltransferase (EC 2.7.7.1). Genes: Mpt1_c02780 (A0A0A7LB07)
  beta-nicotinamide D-ribonucleotide + ATP + H(+) = diphosphate + NAD(+) [RHEA:21360]

Sub-pathway: iminoaspartate from L-aspartate (dehydrogenase route)
Step 1 of 1: aspartate dehydrogenase (EC 1.4.1.21). Genes: nadX (Mpt1_c00970, A0A0A7LCH7)
  L-aspartate + NAD(+) + H2O = oxaloacetate + NH4(+) + NADH + H(+) [RHEA:11788]
  L-aspartate + NADP(+) + H2O = oxaloacetate + NH4(+) + NADPH + H(+) [RHEA:11784]

Sub-pathway: nicotinate D-ribonucleotide from nicotinate
Step 1 of 1: nicotinate phosphoribosyltransferase (EC 6.3.4.21). Genes: Mpt1_c03950 (A0A0A7LB38)
  5-phospho-alpha-D-ribose 1-diphosphate + nicotinate + ATP + H2O = nicotinate beta-D-ribonucleotide + ADP + phosphate + diphosphate [RHEA:36163]

Sub-pathway: nicotinate D-ribonucleotide from quinolinate
Step 1 of 1: nicotinate-nucleotide diphosphorylase (carboxylating) (EC 2.4.2.19). Genes: Mpt1_c12890 (A0A0A7LI32)
  nicotinate beta-D-ribonucleotide + CO2 + diphosphate = quinolinate + 5-phospho-alpha-D-ribose 1-diphosphate + 2 H(+) [RHEA:12733]

Not placed at a step:
Other members. Genes: nadA (Mpt1_c06910, A0A0A7LGG2)

Pathway: NAD(+) biosynthesis (cofactor biosynthesis) in Candidatus Methanoplasma termitum.
